Xylan Metabolism in Bifidobacterium crudilactis LMG 23609
Subsystem of EMBL GEMs Bifidobacterium crudilactis LMG 23609, a genome-scale metabolic model of Bifidobacterium crudilactis LMG 23609. It holds 4 reactions and 1 gene.
The model file names no subsystems; reactions are grouped by the subsystem or pathway that their identifiers have in BiGG, VMH, KEGG or MetaCyc, so a group may be only a fragment of its pathway.

1. Alpha-glucuronidase, de-branching xylan
   H2O + Xylan (4 backbone units, 1 glcur side chain) <=> D-Glucuronate + Xylotetraose  (cytosol)

2. Exo-xylosidase
   3 H2O + Xylotetraose <=> 4 D-Xylose  (cytosol)
   Genes: WP_034250882.1

3. Exo-xylosidase
   2 H2O + Xylotriose <=> 3 D-Xylose  (cytosol)
   Genes: WP_034250882.1

4. Exo-xylosidase
   H2O + Xylobiose <=> 2 D-Xylose  (cytosol)
   Genes: WP_034250882.1